# Fructose and mannose metabolism - Corynebacterium lizhenjunii
KEGG pathway cliz00051
Organism: Corynebacterium lizhenjunii (Prokaryotes > Bacteria > Actinomycetota > Corynebacterium)
Genes are placed on KEGG's reference pathway by orthology. The organism may not use every step.
Class: Metabolism > Carbohydrate metabolism

GDP-Man biosynthesis, Fru-6P => GDP-Man (module M01000, complete in this genome):
(1) D-Fructose 6-phosphate <=> D-Mannose 6-phosphate. D-Mannose 6-phosphate <=> D-Fructose 6-phosphate (R00772, EC 5.3.1.8). Catalysed by mannose-6-phosphate isomerase: manA (G7Y31_02970).
(2) D-Mannose 6-phosphate <=> D-Mannose 1-phosphate (R01818, EC 5.4.2.8). Catalysed by phosphomannomutase: G7Y31_02930.
(3) D-Mannose 1-phosphate => GDP-mannose. GTP + D-Mannose 1-phosphate <=> Diphosphate + GDP-mannose (R00885, EC 2.7.7.13). Catalysed by mannose-1-phosphate guanylyltransferase: G7Y31_02905.

Further reactions:
  D-Fructose 6-phosphate => D-Fructose 1,6-bisphosphate. ATP + D-Fructose 6-phosphate <=> ADP + D-Fructose 1,6-bisphosphate (R00756, EC 2.7.1.11). Catalysed by ATP-dependent phosphofructokinase / diphosphate-dependent phosphofructokinase: G7Y31_04940.
  D-Fructose 1,6-bisphosphate => D-Fructose 6-phosphate. D-Fructose 1,6-bisphosphate + H2O <=> D-Fructose 6-phosphate + Orthophosphate (R00762, EC 3.1.3.11). Catalysed by fructose-1,6-bisphosphatase II: glpX (G7Y31_04125).
  D-Fructose 6-phosphate <=> D-Fructose 1,6-bisphosphate. Diphosphate + D-Fructose 6-phosphate <=> Orthophosphate + D-Fructose 1,6-bisphosphate (R00764, EC 2.7.1.90). Catalysed by ATP-dependent phosphofructokinase / diphosphate-dependent phosphofructokinase: G7Y31_04940.
  D-Fructose 1,6-bisphosphate <=> D-Glyceraldehyde 3-phosphate. D-Fructose 1,6-bisphosphate <=> Glycerone phosphate + D-Glyceraldehyde 3-phosphate (R01068, EC 4.1.2.13). Catalysed by fructose-bisphosphate aldolase, class II: fbaA (G7Y31_10650).
  D-Glyceraldehyde 3-phosphate <=> Glycerone phosphate (R01015, EC 5.3.1.1). Catalysed by triosephosphate isomerase (TIM): G7Y31_06140.
  D-Fructose 1-phosphate <=> Glycerone phosphate + D-Glyceraldehyde (R02568, EC 4.1.2.13). Catalysed by fructose-bisphosphate aldolase, class II: fbaA.
  D-Fructose 1-phosphate => D-Fructose 1,6-bisphosphate. ATP + D-Fructose 1-phosphate <=> ADP + D-Fructose 1,6-bisphosphate (R13203, EC 2.7.1.56). Catalysed by 1-phosphofructokinase: G7Y31_07115.
  D-Fructose => D-Fructose 1-phosphate. Protein N(pi)-phospho-L-histidine + D-Fructose <=> Protein histidine + D-Fructose 1-phosphate (R03232, EC 2.7.1.202). Catalysed by fructose PTS system EIIBC or EIIC component: G7Y31_07120.
  D-Allose 6-phosphate <=> D-Allulose 6-phosphate (R09030, EC 5.3.1.6). Catalysed by ribose 5-phosphate isomerase B: G7Y31_09020.

Modules complete in this genome:
  GDP-Man biosynthesis, Fru-6P => GDP-Man (M01000)
